Flp/Tad pili in Oricola thermophila MEBiC13590

Genome GCF_013358405.1 (Alphaproteobacteria); 10 of 12 orthologous groups present.

- CpaA, Flp/Tad pilus assembly peptidase CpaA/TadV (COG4960): HTY61_RS13900 (WP_175277363.1, 171 aa)
- CpaB, Flp/Tad pilus assembly protein CpaB/RcpC (COG3745): HTY61_RS04575 (WP_175275680.1, 311 aa), HTY61_RS13895 (WP_175278558.1, 264 aa)
- CpaC, Flp/Tad pilus assembly secretin CpaC/RcpA (COG4964): HTY61_RS04580 (WP_175275681.1, 462 aa), HTY61_RS13890 (WP_175277362.1, 501 aa), HTY61_RS14140 (WP_175278564.1, 158 aa)
- CpaE, Flp/Tad pilus assembly ATPase CpaE/TadZ, contains N-terminal REC/TadZ_N domain (COG4963): HTY61_RS04590 (WP_175275683.1, 405 aa), HTY61_RS13880 (WP_175277360.1, 426 aa)
- CpaF, Flp/Tad pilus assembly ATPase CpaF/TadA (COG4962): HTY61_RS04595 (WP_175275684.1, 471 aa), HTY61_RS13875 (WP_175277359.1, 511 aa)
- Flp, Flp/Tad pilus pilin protein Flp (COG3847): HTY61_RS13905 (WP_175277364.1, 53 aa), HTY61_RS14135 (WP_175277403.1, 53 aa), HTY61_RS18030 (WP_175278103.1, 55 aa)
- TadB, Flp/Tad pilus assembly platform protein TadB (COG4965): HTY61_RS04600 (WP_246272927.1, 322 aa), HTY61_RS13870 (WP_175278557.1, 337 aa)
- TadC, Flp/Tad pilus assembly platform protein TadC (COG2064): HTY61_RS04605 (WP_246272928.1, 315 aa), HTY61_RS13865 (WP_175277358.1, 332 aa)
- TadD, Flp/Tad pilus assembly pilotin TadD, contains TPR repeats (COG5010): HTY61_RS01115 (WP_175275059.1, 444 aa), HTY61_RS04610 (WP_175275686.1, 157 aa), HTY61_RS13860 (WP_197945431.1, 257 aa)
- TadE, Flp/Tad pilus assembly protein TadE/TadG (TadG includes C-terminal von Willebrand factor A (vWFA) domain) (COG4961): HTY61_RS12505 (WP_175277108.1, 188 aa), HTY61_RS12510 (WP_175277109.1, 189 aa), HTY61_RS12515 (WP_175277110.1, 495 aa), HTY61_RS14145 (WP_175277404.1, 184 aa), HTY61_RS14150 (WP_175277405.1, 205 aa), HTY61_RS17380 (WP_175277983.1, 440 aa)
Not found in this genome: RcpB (COG6008), TadF (COG6007)
